MapMan bin: Protein homeostasis > protein quality control > ER Quality Control (ERQC) machinery > BiP chaperone system > ERdj3B-BiP-SDF2 chaperone complex
Species: Marchantia polymorpha
Database: MapMan bin assignment (PLAZA 5.0)
Identifier: 19.1.1.2.1
Parent bin: Protein homeostasis > protein quality control > ER Quality Control (ERQC) machinery > BiP chaperone system
Child terms with annotated genes: Protein homeostasis > protein quality control > ER Quality Control (ERQC) machinery > BiP chaperone system > ERdj3B-BiP-SDF2 chaperone complex > chaperone component BiP (2); Protein homeostasis > protein quality control > ER Quality Control (ERQC) machinery > BiP chaperone system > ERdj3B-BiP-SDF2 chaperone complex > co-chaperone component ERdj3a (1); Protein homeostasis > protein quality control > ER Quality Control (ERQC) machinery > BiP chaperone system > ERdj3B-BiP-SDF2 chaperone complex > component SDF2 (1)

Protein homeostasis > protein quality control > ER Quality Control (ERQC) machinery > BiP chaperone system > ERdj3B-BiP-SDF2 chaperone complex > chaperone component BiP (2):
Mapoly0016s0078 Mapoly0013s0141

Protein homeostasis > protein quality control > ER Quality Control (ERQC) machinery > BiP chaperone system > ERdj3B-BiP-SDF2 chaperone complex > co-chaperone component ERdj3a (1):
- Mapoly0115s0018

Protein homeostasis > protein quality control > ER Quality Control (ERQC) machinery > BiP chaperone system > ERdj3B-BiP-SDF2 chaperone complex > component SDF2 (1):
Mapoly0146s0027
